# Selenocompound metabolism - Sulfurospirillum barnesii
KEGG pathway sba00450
Organism: Sulfurospirillum barnesii (Prokaryotes > Bacteria > Campylobacterota > Sulfurospirillum)
The steps and any description are KEGG's general ones. This genome's genes are matched to them by orthology.
Class: Metabolism > Metabolism of other amino acids

## Reactions
- Hydrogen selenide => Selenophosphoric acid. ATP + Hydrogen selenide + H2O <=> AMP + Selenophosphoric acid + Orthophosphate (R03595, EC 2.7.9.3). Catalysed by selenide, water dikinase: Sulba_2194.
- L-Seryl-tRNA(Sec) + Selenophosphoric acid => L-Selenocysteinyl-tRNA(Sec). L-Seryl-tRNA(Sec) + Selenophosphoric acid <=> L-Selenocysteinyl-tRNA(Sec) + Orthophosphate (R08219, EC 2.9.1.1). Catalysed by L-seryl-tRNA(Ser) seleniumtransferase: Sulba_2223.
- Selenate => Adenylyl selenate. ATP + Selenate <=> Diphosphate + Adenylyl selenate (R04929, EC 2.7.7.4). Catalysed by sulfate adenylyltransferase subunit 1: Sulba_2390; sulfate adenylyltransferase subunit 2: Sulba_2389; sulfate adenylyltransferase: Sulba_1787.
- L-Selenocystathionine => Selenohomocysteine. L-Selenocystathionine + H2O <=> Selenohomocysteine + Ammonia + Pyruvate (R04941, EC 4.4.1.13). Catalysed by cysteine-S-conjugate beta-lyase: Sulba_1507.
- Selenohomocysteine => L-Selenomethionine. Selenohomocysteine + 5-Methyltetrahydropteroyltri-L-glutamate <=> L-Selenomethionine + Tetrahydropteroyltri-L-glutamate (R09365, EC 2.1.1.13, 2.1.1.14). Catalysed by 5-methyltetrahydrofolate--homocysteine methyltransferase: Sulba_1538; 5-methyltetrahydropteroyltriglutamate--homocysteine methyltransferase: Sulba_0881.
- L-Selenomethionine => Selenomethionyl-tRNA(Met). ATP + L-Selenomethionine + tRNA(Met) <=> AMP + Diphosphate + Selenomethionyl-tRNA(Met) (R04773, EC 6.1.1.10). Catalysed by methionyl-tRNA synthetase: Sulba_0727.
- Selenite => Hydrogen selenide. Hydrogen selenide + 3 NADP+ + 3 H2O <=> Selenite + 3 NADPH + 5 H+ (R03596, EC 1.8.1.9). Catalysed by thioredoxin reductase (NADPH): Sulba_0190, Sulba_1289.
- Methylselenic acid => Methaneselenol. 2 NADPH + 2 H+ + Methylselenic acid <=> 2 NADP+ + 2 H2O + Methaneselenol (R09372, EC 1.8.1.9). Catalysed by thioredoxin reductase (NADPH): Sulba_0190, Sulba_1289.
